Pathway: Glycerolipid metabolism - Defluviitoga tunisiensis
KEGG pathway dtn00561
Organism: Defluviitoga tunisiensis (Prokaryotes > Bacteria > Thermotogota > Defluviitoga)
Derived from the reference map by orthology, which does not show that the pathway is active here.
Class: Metabolism > Lipid metabolism

Reactions:
1-Acyl-sn-glycerol 3-phosphate => Phosphatidate. Phosphatidate + CoA <=> 1-Acyl-sn-glycerol 3-phosphate + Acyl-CoA (R02241, EC 2.3.1.51). Catalysed by 1-acyl-sn-glycerol-3-phosphate acyltransferase: DTL3_1803.
Glycerol => sn-Glycerol 3-phosphate. ATP + Glycerol <=> ADP + sn-Glycerol 3-phosphate (R00847, EC 2.7.1.30). Catalysed by glycerol kinase: glpK (DTL3_0851).
Acyl phosphate + sn-Glycerol 3-phosphate => 1-Acyl-sn-glycerol 3-phosphate. Acyl phosphate + sn-Glycerol 3-phosphate <=> 1-Acyl-sn-glycerol 3-phosphate + Orthophosphate (R12241, EC 2.3.1.275). Catalysed by acyl phosphate:glycerol-3-phosphate acyltransferase: DTL3_0803, plsY (DTL3_1827).
1,2-Diacyl-sn-glycerol => Phosphatidate. ATP + 1,2-Diacyl-sn-glycerol <=> ADP + Phosphatidate (R02240, EC 2.7.1.107). Catalysed by diacylglycerol kinase (ATP): DTL3_0270.
Digalactosyl-diacylglycerol => 1,2-Diacyl-3-beta-D-galactosyl-sn-glycerol. Digalactosyl-diacylglycerol + H2O <=> 1,2-Diacyl-3-beta-D-galactosyl-sn-glycerol + D-Galactose (R04470, EC 3.2.1.22). Catalysed by alpha-galactosidase: DTL3_0119.
1,2-Diacyl-sn-glycerol => 1,2-Diacyl-3-alpha-D-glucosyl-sn-glycerol. UDP-glucose + 1,2-Diacyl-sn-glycerol <=> UDP + 1,2-Diacyl-3-alpha-D-glucosyl-sn-glycerol (R10850, EC 2.4.1.337). Catalysed by 1,2-diacylglycerol 3-alpha-glucosyltransferase: DTL3_0645.
D-Glycerate => 2-Phospho-D-glycerate. D-Glycerate + ATP <=> 2-Phospho-D-glycerate + ADP (R08572, EC 2.7.1.165). Catalysed by glycerate 2-kinase: gck (DTL3_0580).
Acyl-[acyl-carrier protein] => Acyl phosphate. Acyl-[acyl-carrier protein] + Orthophosphate <=> Acyl phosphate + Acyl-carrier protein (R12240, EC 2.3.1.274). Catalysed by phosphate acyltransferase: plsX (DTL3_1784).

Compounds on the reference map, across all species:
UDP-glucose; Acyl-CoA; sn-Glycerol 3-phosphate; D-Glucose 1-phosphate; Glycerone phosphate; Glycerol; Fatty acid; Acyl-[acyl-carrier protein]; Glycerone; 3-Phospho-D-glycerate; D-Glycerate; Phosphatidate; Triacylglycerol; D-Glyceraldehyde; 2-Phospho-D-glycerate; 1,2-Diacyl-sn-glycerol; 1-Acyl-sn-glycerol 3-phosphate; 3-Hydroxypropanal; 1-Acylglycerol; Acyl phosphate; Propane-1,3-diol; 1,2-Diacyl-3-beta-D-galactosyl-sn-glycerol; 3-D-Glucosyl-1,2-diacylglycerol; 2-Acyl-3-O-(beta-D-galactosyl)-sn-glycerol; 1,2-Diacyl-3-[3-(alpha-D-N-acetylneuraminyl)-beta-D-galactosyl]-sn-glycerol; 3-beta-D-Galactosyl-sn-glycerol; Digalactosyl-diacylglycerol; Acyl1-monogalactosyl-diacylglycerol; Diglucosyldiacylglycerol; Glycerophosphoglycoglycerolipid; Lipoteichoic acid; 1,2-Diacyl-3-alpha-D-glucosyl-sn-glycerol; alpha-Kojibiosyldiacylglycerol; UDP-6-sulfoquinovose; Sulfoquinovosyldiacylglycerol; Glycerophosphoglycoglycerolipid; Lipoteichoic acid; 1,2-Diacyl-3-O-[beta-D-galactosyl-(1->6)-beta-D-galactosyl]-sn-glycerol

Related pathways:
Glycolysis / Gluconeogenesis; Glycerophospholipid metabolism
